Pentose phosphate pathway in Lacicoccus alkaliphilus DSM 16010

Class: Carbohydrate degradation. Proteins placed by automatic annotation (unreviewed entries).

Sub-pathway: D-glyceraldehyde 3-phosphate and beta-D-fructose 6-phosphate from D-ribose 5-phosphate and D-xylulose 5-phosphate (non-oxidative stage)
Step 2 of 3: transaldolase (EC 2.2.1.2). Genes: tal (SAMN02745189_02069, A0A1M7IE01)
  D-sedoheptulose 7-phosphate + D-glyceraldehyde 3-phosphate = D-erythrose 4-phosphate + beta-D-fructose 6-phosphate [RHEA:17053]

Not placed at a step:
Member: transketolase (EC 2.2.1.1). Genes: SAMN02745189_00634 (A0A1M7BYL7)
  D-sedoheptulose 7-phosphate + D-glyceraldehyde 3-phosphate = aldehydo-D-ribose 5-phosphate + D-xylulose 5-phosphate [RHEA:10508]
Member: 1-deoxy-D-xylulose-5-phosphate synthase (EC 2.2.1.7). Genes: dxs (SAMN02745189_00437, A0A1M7BGS7)
  D-glyceraldehyde 3-phosphate + pyruvate + H(+) = 1-deoxy-D-xylulose 5-phosphate + CO2 [RHEA:12605]
